Lipid metabolism > glycerolipid metabolism > phosphatidate biosynthesis > endoplasmic reticulum phosphatidate biosynthesis > NAD-dependent glycerol-3-phosphate dehydrogenase
Manihot esculenta, MapMan bin assignment (MapMan store resource 540)

Identifier: 5.2.1.2.1
Parent bin: Lipid metabolism > glycerolipid metabolism > phosphatidate biosynthesis > endoplasmic reticulum phosphatidate biosynthesis

Genes assigned to this bin (3):
- LOC110621100 (glycerol-3-phosphate dehydrogenase [NAD(+)] GPDHC1, cytosolic)
- LOC110621924 (glycerol-3-phosphate dehydrogenase [NAD(+)] GPDHC1, cytosolic)
- LOC110625734 (probable glycerol-3-phosphate dehydrogenase [NAD(+)] 1, cytosolic)
